MapMan bin: Protein modification > phosphorylation > TKL protein kinase superfamily > LRR-XIII protein kinase families > protein kinase (LRR-XIIIa)
Species: Spirodela polyrhiza
Database: MapMan bin assignment (MapMan store resource 545)
Identifier: 18.4.1.13.1
Parent bin: Protein modification > phosphorylation > TKL protein kinase superfamily > LRR-XIII protein kinase families

Genes assigned to this bin (3):
- spipo5g0077200
- spipo19g0036100
- spipo2g0062200
